Organism: Mucilaginibacter terrenus. Proteins placed by automatic annotation (unreviewed entries).

Sub-pathway: L-glutamate from L-proline
Step 2 of 2: L-glutamate gamma-semialdehyde dehydrogenase (EC 1.2.1.88). Genes: pruA (DYU05_16005, A0A3E2NME7)
  L-glutamate 5-semialdehyde + NAD(+) + H2O = L-glutamate + NADH + 2 H(+) [RHEA:30235]

Pathway: L-proline degradation into L-glutamate (amino-acid degradation) in Mucilaginibacter terrenus.
